Enzyme classification > EC_5 isomerases
Chenopodium quinoa, MapMan bin assignment (MapMan store resource 546)

Identifier: 50.5
Parent bin: Enzyme classification
Child terms with annotated genes: Enzyme classification > EC_5 isomerases > EC_5.2 cis-trans-isomerase (11); Enzyme classification > EC_5 isomerases > EC_5.3 intramolecular oxidoreductase (4); Enzyme classification > EC_5 isomerases > EC_5.4 intramolecular transferase (15)

Enzyme classification > EC_5 isomerases > EC_5.2 cis-trans-isomerase (11):
- aur62005750-ra
- aur62011254-ra
- aur62011781-ra
- aur62024625-ra
- aur62026186-ra
- aur62027709-ra
- aur62028810-ra
- aur62032629-ra
- aur62040863-ra
- aur62041451-ra
- aur62041826-ra

Enzyme classification > EC_5 isomerases > EC_5.3 intramolecular oxidoreductase (4):
aur62010098-ra aur62013094-ra aur62039990-ra aur62040296-ra

Enzyme classification > EC_5 isomerases > EC_5.4 intramolecular transferase (15):
- aur62026800-ra
- aur62006462-ra
- aur62026799-ra
- aur62029818-ra
- aur62042874-ra
- aur62013471-ra
- aur62013472-ra
- aur62013470-ra
- aur62013474-ra
- aur62026801-ra
- aur62028254-ra
- aur62043293-ra
- aur62016062-ra
- aur62013473-ra
- aur62026802-ra
